One subsystem of AGORA2 Citrobacter amalonaticus FDAARGOS 122, a genome-scale metabolic model of Citrobacter amalonaticus FDAARGOS 122, version 2.01: 19 reactions and 24 genes.

reaction | equation | compartment | EC | gene rule | PMID
D-Fructose 1-Phosphate D-Glyceraldehyde-3-Phosphate-Lyase | D-Fructose 1-phosphate ⇌ Dihydroxyacetone phosphate + D-Glyceraldehyde | cytosol | 4.1.2.13 | Citrobacter_amalonaticus_FDAARGOS_122__.RAST.CDS.3483 or Citrobacter_amalonaticus_FDAARGOS_122__.RAST.CDS.2483 or Citrobacter_amalonaticus_FDAARGOS_122__.RAST.CDS.2853 | -
L-fuculose 1-phosphate aldolase | L-Fuculose 1-phosphate ⇌ Dihydroxyacetone phosphate + (S)-lactaldehyde | cytosol | 4.1.2.17 | Citrobacter_amalonaticus_FDAARGOS_122__.RAST.CDS.781 | -
Rhamnulose-1-phosphate aldolase | L-Rhamnulose 1-phosphate ⇌ Dihydroxyacetone phosphate + (S)-lactaldehyde | cytosol | 4.1.2.19 | Citrobacter_amalonaticus_FDAARGOS_122__.RAST.CDS.1517 | -
L-fucose isomerase | L-fucose ⇌ L-fuculose | cytosol | 5.3.1.25 | Citrobacter_amalonaticus_FDAARGOS_122__.RAST.CDS.786 | -
L-fuculokinase | ATP + L-fuculose → ADP + L-Fuculose 1-phosphate + H+ | cytosol | 2.7.1.51 | Citrobacter_amalonaticus_FDAARGOS_122__.RAST.CDS.787 | -
Hexokinase (D-Mannose:ATP) | ATP + D-Mannose → ADP + H+ + D-Mannose 6-phosphate | cytosol | 2.7.1.1, 2.7.1.7 | - | -
Mannose-6-Phosphate Isomerase | D-Mannose 6-phosphate ⇌ D-Fructose 6-phosphate | cytosol | 5.3.1.8 | Citrobacter_amalonaticus_FDAARGOS_122__.RAST.CDS.99 or Citrobacter_amalonaticus_FDAARGOS_122__.RAST.CDS.3377 or Citrobacter_amalonaticus_FDAARGOS_122__.RAST.CDS.1053 or Citrobacter_amalonaticus_FDAARGOS_122__.RAST.CDS.3378 or Citrobacter_amalonaticus_FDAARGOS_122__.RAST.CDS.3956 | -
mannitol-1-phosphate 5-dehydrogenase | D-Mannitol 1-phosphate + NAD+ ⇌ D-Fructose 6-phosphate + H+ + NADH | cytosol | 1.1.1.17 | Citrobacter_amalonaticus_FDAARGOS_122__.RAST.CDS.1857 | -
sorbitol-6-phosphate dehydrogenase | NAD+ + D-Sorbitol 6-phosphate ⇌ D-Fructose 6-phosphate + H+ + NADH | cytosol | 1.1.1.140 | Citrobacter_amalonaticus_FDAARGOS_122__.RAST.CDS.685 or Citrobacter_amalonaticus_FDAARGOS_122__.RAST.CDS.1392 | -
Phosphomannomutase | D-Mannose 1-phosphate ⇌ D-Mannose 6-phosphate | cytosol | 5.4.2.8 | Citrobacter_amalonaticus_FDAARGOS_122__.RAST.CDS.98 | -
Mannose-1-Phosphate Guanylyltransferase (GDP) | GDP + H+ + D-Mannose 1-phosphate → GDP-alpha-D-mannose(2-) + phosphate | cytosol | 2.7.7.22 | Citrobacter_amalonaticus_FDAARGOS_122__.RAST.CDS.99 | -
GDP-D-Mannose Dehydratase | GDP-alpha-D-mannose(2-) → GDP-4-dehydro-6-deoxy-alpha-D-mannose(2-) + H2O | cytosol | 4.2.1.47 | Citrobacter_amalonaticus_FDAARGOS_122__.RAST.CDS.103 | -
GDP-L-Fucose Synthase | GDP-4-dehydro-6-deoxy-alpha-D-mannose(2-) + H+ + NADPH → GDP-L-fucose(2-) + NADP+ | cytosol | 1.1.1.271 | Citrobacter_amalonaticus_FDAARGOS_122__.RAST.CDS.102 | -
Alpha-galactosidase (EC 3.2.1.22) | H2O + mannotriose (beta-1,4) ⇌ D-Galactose + Melibiose | cytosol | 3.2.1.22 | Citrobacter_amalonaticus_FDAARGOS_122__.RAST.CDS.1284 | -
L-rhamnose isomerase | L-Rhamnose ⇌ L-Rhamnulose | cytosol | 5.3.1.14 | Citrobacter_amalonaticus_FDAARGOS_122__.RAST.CDS.1516 | -
rhamnulokinase | ATP + L-Rhamnulose → ADP + H+ + L-Rhamnulose 1-phosphate | cytosol | 2.7.1.5 | Citrobacter_amalonaticus_FDAARGOS_122__.RAST.CDS.1515 | -
L-sorbose 1-phosphate reductase | NADPH + L-Sorbose 1-phosphate ⇌ NADP+ + D-Sorbitol 6-phosphate | cytosol | 1.1.1.- | Citrobacter_amalonaticus_FDAARGOS_122__.RAST.CDS.1397 | -
xylose isomerase | D-glucose ⇌ D-Fructose | cytosol | 5.3.1.5 | Citrobacter_amalonaticus_FDAARGOS_122__.RAST.CDS.1890 | -
Hexokinase (D-Fructose:ATP) | ATP + D-Fructose → ADP + D-Fructose 6-phosphate + H+ | cytosol | 2.7.1.1, 2.7.1.4 | Citrobacter_amalonaticus_FDAARGOS_122__.RAST.CDS.1498 | -

Subsystem: Fructose and mannose metabolism